A KEGG organism pathway
Organism: Nymphalis io (European peacock) (Eukaryotes > Animals > Insects > Lepidoptera)
Derived from the reference map by orthology, which does not show that the pathway is active here.
Only part of this genome's gene assignments is listed here.

Reactions
- Retinal => Retinoate. Retinal + NAD+ + H2O <=> Retinoate + NADH + H+ (R02123, EC 1.2.1.36). Catalysed by retinal dehydrogenase: 126769274.
- Retinoate => all-trans-Retinoyl-beta-glucuronide. Retinoate + UDP-glucuronate <=> all-trans-Retinoyl-beta-glucuronide + UDP (R02902, EC 2.4.1.17). Catalysed by glucuronosyltransferase: UGT44A1 (126769667), 126769674, 126769739, Ugt2 (126775796), UGT47A1 (126775971), 126777523, 126779518, 126779523.
- 11-cis-Retinol => 11-cis-Retinyl palmitate. Palmitoyl-CoA + 11-cis-Retinol <=> CoA + 11-cis-Retinyl palmitate (R08381, EC 2.3.1.76). Catalysed by diacylglycerol O-acyltransferase 1: mdy (126781439).
- 11-cis-Retinal <=> 11-cis-Retinol. 11-cis-Retinol + NADP+ <=> 11-cis-Retinal + NADPH + H+ (R08380, EC 1.1.1.-). Catalysed by retinol dehydrogenase 11: 126769219, 126773412.
- 9-cis-Retinal => 9-cis-Retinoic acid. 9-cis-Retinal + NAD+ + H2O <=> 9-cis-Retinoic acid + NADH + H+ (R08385, EC 1.2.1.36). Catalysed by retinal dehydrogenase: 126769274.
- 9-cis-Retinol <=> 9-cis-Retinal. 9-cis-Retinol + NADP+ <=> 9-cis-Retinal + NADPH + H+ (R08383, EC 1.1.1.-). Catalysed by dehydrogenase/reductase SDR family member 4: Dhrs4 (126774365); retinol dehydrogenase 11: 126769219, 126773412; retinol dehydrogenase 12: 126775864, 126777376, 126777525.
- Retinol <=> Retinal. Retinol + NAD+ <=> Retinal + NADH + H+ (R02124, EC 1.1.1.1, 1.1.1.105). Catalysed by S-(hydroxymethyl)glutathione dehydrogenase / alcohol dehydrogenase: Fdh (126774324); all-trans-retinol dehydrogenase (NAD+): 126770350, 126771952, 126771956.
- Retinol => Retinyl ester. Acyl-CoA + Retinol <=> CoA + Retinyl ester (R02366, EC 2.3.1.76). Catalysed by diacylglycerol O-acyltransferase 1: mdy.
- Retinol <=> Retinyl palmitate. Palmitoyl-CoA + Retinol <=> CoA + Retinyl palmitate (R02367, EC 2.3.1.76). Catalysed by diacylglycerol O-acyltransferase 1: mdy.
- Retinol <=> Retinal. Retinol + NADP+ <=> Retinal + NADPH + H+ (R08379, EC 1.1.1.300). Catalysed by dehydrogenase/reductase SDR family member 4: Dhrs4; retinol dehydrogenase 11: 126769219, 126773412; retinol dehydrogenase 12: 126775864, 126777376, 126777525.

This pathway is Retinol metabolism - Nymphalis io (European peacock).
KEGG pathway niq00830
Class: Metabolism > Metabolism of cofactors and vitamins
